Retinol metabolism in Microcaecilia unicolor

Class: Cofactor metabolism. Proteins placed by automatic annotation (unreviewed entries).

Member: NADP-retinol dehydrogenase (EC 1.1.1.300). Genes: RDH10 (A0A6P7YWD0)
  all-trans-retinol + NADP(+) = all-trans-retinal + NADPH + H(+) [RHEA:25033]
